AGORA2 Lactobacillus gasseri MV 22: Pentose phosphate pathway
Organism: Lactobacillus gasseri MV 22
15 reactions and 15 genes.
Reactions are grouped by the subsystem they have in other AGORA2 strains.

- ATP + 2-deoxy-D-ribose => 2-deoxy-D-ribose 5-phosphate(2-) + ADP + H+ in the cytoplasm. Deoxyribokinase (EC 2.7.1.15), encoded by Lactobacillus_gasseri_MV_22__.RAST.CDS.1210.
- beta-D-glucose 6-phosphate + NADP+ <=> 6-phospho-D-glucono-1,5-lactone + H+ + NADPH in the cytoplasm. beta-D-Glucose-6-phosphateNADP+ 1-oxoreductase (EC 1.1.1.49), encoded by Lactobacillus_gasseri_MV_22__.RAST.CDS.1355.
- 6-phospho-D-glucono-1,5-lactone + H2O => 6-Phospho-D-gluconate + H+ in the cytoplasm. 6-Phosphogluconolactonase (EC 3.1.1.31), encoded by Lactobacillus_gasseri_MV_22__.RAST.CDS.490.
- 6-Phospho-D-gluconate + NADP+ => CO2 + NADPH + D-ribulose 5-phosphate(2-) in the cytoplasm. Phosphogluconate Dehydrogenase (EC 1.1.1.351, 1.1.1.44), encoded by Lactobacillus_gasseri_MV_22__.RAST.CDS.2046 or Lactobacillus_gasseri_MV_22__.RAST.CDS.2047.
- D-ribulose 5-phosphate(2-) <=> D-xylulose 5-phosphate(2-) in the cytoplasm. Ribulose 5-Phosphate 3-Epimerase (EC 5.1.3.1), encoded by Lactobacillus_gasseri_MV_22__.RAST.CDS.1115.
- phosphate + D-xylulose 5-phosphate(2-) => Acetyl phosphate + Glyceraldehyde 3-phosphate + H2O in the cytoplasm. D-Xylulose 5-phosphate D-glyceraldehyde-3-phosphate-lyase (EC 4.1.2.22), encoded by Lactobacillus_gasseri_MV_22__.RAST.CDS.1203.
- alpha-D-Ribose 5-phosphate <=> D-ribulose 5-phosphate(2-) in the cytoplasm. Ribose-5-Phosphate Isomerase (EC 5.3.1.6), encoded by Lactobacillus_gasseri_MV_22__.RAST.CDS.1209 or Lactobacillus_gasseri_MV_22__.RAST.CDS.319.
- 6-Phospho-D-gluconate + NAD+ => CO2 + NADH + D-ribulose 5-phosphate(2-) in the cytoplasm. phosphogluconate dehydrogenase, NAD-dependent, encoded by Lactobacillus_gasseri_MV_22__.RAST.CDS.2046 or Lactobacillus_gasseri_MV_22__.RAST.CDS.2047.
- D-Glucose 6-phosphate + NADP+ => 6-phospho-D-glucono-1,5-lactone + H+ + NADPH in the cytoplasm. glucose 6-phosphate dehydrogenase, encoded by Lactobacillus_gasseri_MV_22__.RAST.CDS.1355.
- D-gluconate => 2-Dehydro-3-deoxy-D-gluconate + H2O in the cytoplasm. Gluconate dehydratase (EC 4.2.1.39), encoded by Lactobacillus_gasseri_MV_22__.RAST.CDS.919.
- ATP + D-gluconate => 6-Phospho-D-gluconate + ADP + H+ in the cytoplasm. gluconokinase (EC 2.7.1.12), encoded by Lactobacillus_gasseri_MV_22__.RAST.CDS.1438.
- ATP + Sedoheptulose 7-phosphate => ADP + H+ + Sedoheptulose 1,7-bisphosphate in the cytoplasm. ATPSedoheptulose 7-phosphate 1-phosphotransferase (EC 2.7.1.11), encoded by Lactobacillus_gasseri_MV_22__.RAST.CDS.995.
- Sedoheptulose 1,7-bisphosphate <=> Dihydroxyacetone phosphate + D-Erythrose 4-phosphate in the cytoplasm. Sedoheptulose 1,7-bisphosphate D-glyceraldehyde-3-phosphate-lyase (EC 4.1.2.13), encoded by Lactobacillus_gasseri_MV_22__.RAST.CDS.1304.
- ATP + D-ribose => ADP + H+ + alpha-D-Ribose 5-phosphate in the cytoplasm. Ribokinase (EC 2.7.1.15), encoded by Lactobacillus_gasseri_MV_22__.RAST.CDS.1210.
- ATP + alpha-D-Ribose 5-phosphate <=> AMP + H+ + 5-Phospho-alpha-D-ribose 1-diphosphate in the cytoplasm. Phosphoribosylpyrophosphate Synthetase (EC 2.7.6.1), encoded by Lactobacillus_gasseri_MV_22__.RAST.CDS.1717 or Lactobacillus_gasseri_MV_22__.RAST.CDS.1588.